Biosynthesis of various other secondary metabolites - Aspergillus puulaauensis
KEGG pathway apuu00997
Organism: Aspergillus puulaauensis (Eukaryotes > Fungi > Ascomycetes > Eurotiomycetes)
Derived from the reference map by orthology, which does not show that the pathway is active here.
Class: Metabolism > Biosynthesis of other secondary metabolites

[Reactions]
* L-Tryptophan + Anthranilate + L-Alanine => Fumiquinazoline F. Anthranilate + L-Tryptophan + L-Alanine + 3 ATP <=> Fumiquinazoline F + 3 AMP + 3 Diphosphate + H2O (R12417, EC 6.3.2.-). Catalysed by fumiquinazoline F synthetase: APUU_81087S.
